# Pantothenate and CoA biosynthesis - Kangiella geojedonensis
KEGG pathway kge00770
Organism: Kangiella geojedonensis (Prokaryotes > Bacteria > other Gammaproteobacteria > Kangiella)
The steps and any description are KEGG's general ones. This genome's genes are matched to them by orthology.
Class: Metabolism > Metabolism of cofactors and vitamins

Coenzyme A biosynthesis, pantothenate => CoA (module M00120, complete in this genome):
Step 1: Pantothenate => D-4'-Phosphopantothenate. ATP + Pantothenate <=> ADP + D-4'-Phosphopantothenate (R03018, EC 2.7.1.33). Catalysed by type III pantothenate kinase: TQ33_1951.
Step 2: D-4'-Phosphopantothenate => (R)-4'-Phosphopantothenoyl-L-cysteine. CTP + D-4'-Phosphopantothenate + L-Cysteine <=> CMP + Diphosphate + (R)-4'-Phosphopantothenoyl-L-cysteine (R04231, EC 6.3.2.5). Catalysed by phosphopantothenoylcysteine decarboxylase / phosphopantothenate---cysteine ligase: TQ33_0373.
Step 3: (R)-4'-Phosphopantothenoyl-L-cysteine => Pantetheine 4'-phosphate. (R)-4'-Phosphopantothenoyl-L-cysteine <=> Pantetheine 4'-phosphate + CO2 (R03269, EC 4.1.1.36). Catalysed by phosphopantothenoylcysteine decarboxylase / phosphopantothenate---cysteine ligase: TQ33_0373.
Step 4: Pantetheine 4'-phosphate <=> Dephospho-CoA. ATP + Pantetheine 4'-phosphate <=> Diphosphate + Dephospho-CoA (R03035, EC 2.7.7.3). Catalysed by pantetheine-phosphate adenylyltransferase: TQ33_0362.
Step 5: Dephospho-CoA => CoA. ATP + Dephospho-CoA <=> ADP + CoA (R00130, EC 2.7.1.24). Catalysed by dephospho-CoA kinase: TQ33_1682.

Pantothenate biosynthesis, valine/L-aspartate => pantothenate (module M00119, partly present):
Step 1: L-Valine <=> 3-Methyl-2-oxobutanoic acid. L-Valine + 2-Oxoglutarate <=> 3-Methyl-2-oxobutanoic acid + L-Glutamate (R01214, EC 2.6.1.42). Catalysed by branched-chain amino acid aminotransferase: TQ33_0231.
Step 2: 3-Methyl-2-oxobutanoic acid => 2-Dehydropantoate. 5,10-Methylenetetrahydrofolate + 3-Methyl-2-oxobutanoic acid + H2O <=> Tetrahydrofolate + 2-Dehydropantoate (R01226, EC 2.1.2.11). Catalysed by 3-methyl-2-oxobutanoate hydroxymethyltransferase: TQ33_2009.
Step 3: 2-Dehydropantoate <=> (R)-Pantoate. Reaction R02472. No gene is listed for this step.
Step 4: New starting compound: L-Aspartate => beta-Alanine. Reaction R00489. No gene is listed for this step.
Step 5: (R)-Pantoate + beta-Alanine => Pantothenate. ATP + (R)-Pantoate + beta-Alanine <=> AMP + Diphosphate + Pantothenate (R02473, EC 6.3.2.1). Catalysed by pantoate--beta-alanine ligase: TQ33_2010.

Further reactions:
* Pantetheine 4'-phosphate <=> Dephospho-CoA. Dephospho-CoA + H2O <=> Pantetheine 4'-phosphate + AMP (R03036, EC 3.6.1.9). Catalysed by nucleoside triphosphate diphosphatase: TQ33_1475.
* CoA + Apo-[acyl-carrier protein] => Acyl-carrier protein + Adenosine 3',5'-bisphosphate. CoA + Apo-[acyl-carrier protein] <=> Adenosine 3',5'-bisphosphate + Acyl-carrier protein (R01625, EC 2.7.8.7). Catalysed by holo-[acyl-carrier protein] synthase: TQ33_1622.
* Pyruvate => (S)-2-Acetolactate. (S)-2-Acetolactate + CO2 <=> 2 Pyruvate (R00226, EC 2.2.1.6). Catalysed by acetolactate synthase I/II/III large subunit: TQ33_0234; acetolactate synthase II small subunit: TQ33_0233.
* (S)-2-Acetolactate => (R)-2,3-Dihydroxy-3-methylbutanoate. (R)-2,3-Dihydroxy-3-methylbutanoate + NADP+ <=> (S)-2-Acetolactate + NADPH + H+ (R04439, EC 1.1.1.86). Catalysed by ketol-acid reductoisomerase: TQ33_0235.
* (R)-2,3-Dihydroxy-3-methylbutanoate => 3-Methyl-2-oxobutanoic acid. (R)-2,3-Dihydroxy-3-methylbutanoate <=> 3-Methyl-2-oxobutanoic acid + H2O (R04441, EC 4.2.1.9). Catalysed by dihydroxy-acid dehydratase: TQ33_0230.
* 3-Ureidopropionate => beta-Alanine. 3-Ureidopropionate + H2O <=> beta-Alanine + CO2 + Ammonia (R00905, EC 3.5.1.6). Catalysed by beta-ureidopropionase / N-carbamoyl-L-amino-acid hydrolase: TQ33_0500.
* Pantetheine => Pantetheine 4'-phosphate. ATP + Pantetheine <=> ADP + Pantetheine 4'-phosphate (R02971, EC 2.7.1.33). Catalysed by type III pantothenate kinase: TQ33_1951.
* N-((R)-Pantothenoyl)-L-cysteine => (R)-4'-Phosphopantothenoyl-L-cysteine. ATP + N-((R)-Pantothenoyl)-L-cysteine <=> ADP + (R)-4'-Phosphopantothenoyl-L-cysteine (R04391, EC 2.7.1.33). Catalysed by type III pantothenate kinase: TQ33_1951.

Modules complete in this genome:
* Valine/isoleucine biosynthesis, pyruvate => valine / 2-oxobutanoate => isoleucine (M00019)
* Coenzyme A biosynthesis, pantothenate => CoA (M00120)
